2-deoxy-D-ribose 1-phosphate degradation in Holdemanella porci

Class: Carbohydrate degradation. Proteins placed by automatic annotation (unreviewed entries).

Sub-pathway: D-glyceraldehyde 3-phosphate and acetaldehyde from 2-deoxy-alpha-D-ribose 1-phosphate
Step 2 of 2: deoxyribose-phosphate aldolase (EC 4.1.2.4). Genes: deoC (FYJ55_05610, A0A6N7V269), deoC (FYJ55_07465, A0A6N7VG21)
  2-deoxy-D-ribose 5-phosphate = D-glyceraldehyde 3-phosphate + acetaldehyde [RHEA:12821]
